UDP-alpha-D-glucuronate biosynthesis in Thalassobacillus cyri

Class: Nucleotide-sugar biosynthesis. Proteins placed by automatic annotation (unreviewed entries).

Sub-pathway: UDP-alpha-D-glucuronate from UDP-alpha-D-glucose
Step 1 of 1: UDP-glucose 6-dehydrogenase (EC 1.1.1.22). Genes: SAMN05421743_103310 (A0A1H3ZPZ5)
  UDP-alpha-D-glucose + 2 NAD(+) + H2O = UDP-alpha-D-glucuronate + 2 NADH + 3 H(+) [RHEA:23596]
